Snx24
Organism: Mus musculus (translated from human by orthology)
Evidence: text mining, prediction, high-throughput screens or automatic expansion of pathway diagrams; not curated as such by hand
Identifier: Q9CRB0
Protein name: Sorting nexin-24

Text-mined or predicted regulation:
- Esr1 (Estrogen receptor) regulates transcription of Snx24 [HTRIdb, PAZAR, DoRothEA confidence D; PMID 18414489]
- Transcription factors without a cited paper, each regulates transcription of Snx24: Cebpa, Ctcf, E2f1, E2f4, Foxa1, Gata2, Gata3, Hnf4a, Mitf, Stat1, Tfap2c [PAZAR, DoRothEA confidence D]; Onecut1, Terf1 [ReMap, DoRothEA confidence D]